Cellular respiration > tricarboxylic acid cycle > succinate dehydrogenase complex > components > component SDH5
Aegilops tauschii, MapMan bin assignment (PLAZA 5.0)

Identifier: 2.3.6.1.5
Parent bin: Cellular respiration > tricarboxylic acid cycle > succinate dehydrogenase complex > components

Genes assigned to this bin (2):
- AET2Gv20676100
- AET7Gv20167300
